One subsystem of EMBL GEMs Streptacidiphilus oryzae TH49, a genome-scale metabolic model of Streptacidiphilus oryzae TH49: 3 reactions and 5 genes.
The model file names no subsystems; reactions are grouped by the subsystem or pathway that their identifiers have in BiGG, VMH, KEGG or MetaCyc, so a group may be only a fragment of its pathway.

reaction | equation | compartment | EC | gene rule | PMID
Alcohol dehydrogenase  glycerol  NADP | D-Glyceraldehyde + H+ + NADPH → Glycerol + NADP+ | cytosol | 1.1.1.72 | WP_037577365.1 | -
Dihydroxyacetone kinase | ATP + Dihydroxyacetone → ADP + Dihydroxyacetone phosphate + H+ | cytosol | 2.7.1.29 | WP_051941360.1 or WP_084704132.1 | -
D-Glyceraldehyde dehydrogenase | D-Glyceraldehyde + H2O + NAD+ → (R)-Glycerate + 2 H+ + NADH | cytosol | 1.2.1.3 | WP_037575613.1 or WP_084703747.1 | -

Subsystem: Glycerolipid metabolism